Gut microbiome atlas model msp_0851: Arginine and proline metabolism
Organism: unclassified Clostridiales Family XIII. Incertae Sedis (metagenomic species pangenome msp_0851)
25 reactions.
The model file names no subsystems; reactions are grouped by the subsystem or pathway that their identifiers have in BiGG, VMH, KEGG or MetaCyc, so a group may be only a fragment of its pathway.

1. L-Arginine iminohydrolase (rxn00395), EC 3.5.3.6
   H2O + L-Arginine -> NH3 + Citrulline  (cytosol)

2. L-Arginine carboxy-lyase (rxn00405), EC 4.1.1.19
   L-Arginine + H+ -> CO2 + Agmatine  (cytosol)

3. Agmatine amidinohydrolase (rxn00858), EC 3.5.3.11
   H2O + Agmatine -> Urea + Putrescine  (cytosol)

4. Acetyl-CoA:alkane-alpha,omega-diamine N-acetyltransferase (rxn00855), EC 2.3.1.57
   Acetyl-CoA + Putrescine -> CoA + H+ + N-Acetylputrescine  (cytosol)

5. putrescine:2-oxoglutarate aminotransferase (rxn00856), EC 2.6.1.29, 2.6.1.82
   2-Oxoglutarate + Putrescine <-> L-Glutamate + 4-Aminobutanal  (cytosol)

6. ATP:L-glutamate 5-phosphotransferase (rxn00179), EC 2.7.2.11
   ATP + L-Glutamate + H+ <-> ADP + L-Glutamyl 5-phosphate  (cytosol)

7. L-Glutamate-5-semialdehyde:NADP+ 5-oxidoreductase (phosphorylationg) (rxn02373), EC 1.2.1.41
   NADP + Phosphate + L-Glutamate5-semialdehyde <-> NADPH + L-Glutamyl 5-phosphate  (cytosol)

8. Acetyl-CoA:L-glutamate N-acetyltransferase (rxn00192), EC 2.3.1.1
   Acetyl-CoA + L-Glutamate -> CoA + H+ + N-Acetyl-L-glutamate  (cytosol)

9. N2-Acetyl-L-ornithine:L-glutamate N-acetyltransferase (rxn01636), EC 2.3.1.35
   L-Glutamate + N-Acetylornithine <-> Ornithine + N-Acetyl-L-glutamate  (cytosol)

10. Carbamoyl-phosphate:L-ornithine carbamoyltransferase (rxn01019), EC 2.1.3.3
   Ornithine + Carbamoylphosphate -> Phosphate + 2 H+ + Citrulline  (cytosol)

11. ATP:N-acetyl-L-glutamate 5-phosphotransferase (rxn01917), EC 2.7.2.8
   ATP + H+ + N-Acetyl-L-glutamate <-> ADP + n-acetylglutamyl-phosphate  (cytosol)

12. N-Acetyl-L-glutamate-5-semialdehyde:NADP+ 5-oxidoreductase (rxn02465), EC 1.2.1.38
   NADP + Phosphate + 2-Acetamido-5-oxopentanoate <-> NADPH + n-acetylglutamyl-phosphate  (cytosol)

13. N2-Acetyl-L-ornithine:2-oxoglutarate aminotransferase (rxn01637), EC 2.6.1.11
   2-Oxoglutarate + N-Acetylornithine <-> L-Glutamate + 2-Acetamido-5-oxopentanoate  (cytosol)

14. 4-Aminobutyraldehyde:NAD+ oxidoreductase (rxn01459), EC 1.2.1.3
   H2O + NADP + 4-Aminobutanal -> NADPH + 2 H+ + GABA  (cytosol)

15. 4-aminobutanal:NAD+ 1-oxidoreductase (rxn01851), EC 1.2.1.19, 1.2.1.3
   H2O + NAD + 4-Aminobutanal -> NADH + 2 H+ + GABA  (cytosol)

16. Agmatine iminohydrolase (rxn01029), EC 3.5.3.12
   H2O + Agmatine -> NH3 + N-Carbamoylputrescine  (cytosol)

17. N-Carbamoylputrescine amidohydrolase (rxn00853), EC 3.5.1.53
   H2O + 2 H+ + N-Carbamoylputrescine -> CO2 + NH3 + Putrescine  (cytosol)

18. L-Proline:NAD+ 5-oxidoreductase (rxn00929), EC 1.5.1.2
   NAD + L-Proline <-> NADH + H+ + 1-Pyrroline-5-carboxylate  (cytosol)

19. L-Proline:NADP+ 5-oxidoreductase (rxn00931), EC 1.5.1.2
   NADP + L-Proline <-> NADPH + H+ + 1-Pyrroline-5-carboxylate  (cytosol)

20. Creatinine amidohydrolase (rxn01374), EC 3.5.2.10
   H2O + Creatinine -> Creatine  (cytosol)

21. N-Methylimidazolidine-2,4-dione amidohydrolase (ATP-hydrolysing) (rxn02281), EC 3.5.2.14
   2 H2O + ATP + N-Methylhydantoin -> ADP + Phosphate + 2 H+ + N-Carbamoylsarcosine  (cytosol)

22. trans-4-Hydroxy-L-proline:NAD+ 5-oxidoreductase (rxn02356), EC 1.5.1.2, 1.5.1.12
   NAD + trans-4-Hydroxy-L-proline <-> NADH + H+ + 3-Hydroxy-L-1-pyrroline-5-carboxylate  (cytosol)

23. trans-4-Hydroxy-L-proline:NADP+ 5-oxidoreductase (rxn02358), EC 1.5.1.2, 1.5.1.12
   NADP + trans-4-Hydroxy-L-proline <-> NADPH + H+ + 3-Hydroxy-L-1-pyrroline-5-carboxylate  (cytosol)

24. N4-Acetylaminobutanal:NAD+ oxidoreductase (rxn03423), EC 1.2.1.3
   H2O + NAD + N4-Acetylaminobutanal -> NADH + 2 H+ + 4-Acetamidobutanoate  (cytosol)

25. rxn05124, EC 1.4.3.-
   H2O + O2 + gamma-L-Glutamylputrescine -> NH3 + H2O2 + gamma-glutamyl-gamma-butyraldehyde  (cytosol)